One subsystem of EMBL GEMs Hymenobacter norwichensis DSM 15439, a genome-scale metabolic model of Hymenobacter norwichensis DSM 15439: 3 reactions and 2 genes.
The model file names no subsystems; reactions are grouped by the subsystem or pathway that their identifiers have in BiGG, VMH, KEGG or MetaCyc, so a group may be only a fragment of its pathway.

- CTP + H+ + H2O -> Ammonium + UTP in the cytosol. DCTP deaminase (EC 3.5.4.13), encoded by WP_022823585.1.
- Cytidine + ITP -> CMP + H+ + IDP in the cytosol. ITP:cytidine 5'-phosphotransferase (EC 2.7.1.48), encoded by WP_022822254.1.
- ITP + Uridine -> H+ + IDP + UMP in the cytosol. Uridine kinase (ITP:Uridine) (EC 2.7.1.48), encoded by WP_022822254.1.

Genes: WP_022823585.1, WP_022822254.1

Subsystem: Pyrimidine metabolism